Organism: Eutrema salsugineum
Source: PlantRegMap
Method: promoter motif matches that lie in conserved elements or pass the FunTFBS conservation filter

Targets with a functional binding site (FunTFBS) (44):
Thhalv10001404m.g, Thhalv10001870m.g, Thhalv10001891m.g, Thhalv10002461m.g, Thhalv10004219m.g, Thhalv10005021m.g, Thhalv10005854m.g, Thhalv10006741m.g, Thhalv10007432m.g, Thhalv10007531m.g, Thhalv10008359m.g, Thhalv10008582m.g, Thhalv10008792m.g, Thhalv10010105m.g, Thhalv10010261m.g, Thhalv10010411m.g, Thhalv10010519m.g, Thhalv10010558m.g, Thhalv10010873m.g, Thhalv10011267m.g, Thhalv10013153m.g, Thhalv10013999m.g, Thhalv10015864m.g, Thhalv10016219m.g, Thhalv10016545m.g,
Thhalv10016752m.g, Thhalv10016774m.g, Thhalv10018267m.g, Thhalv10018408m.g, Thhalv10018478m.g, Thhalv10018635m.g, Thhalv10019316m.g, Thhalv10021362m.g, Thhalv10021548m.g, Thhalv10021595m.g, Thhalv10021698m.g, Thhalv10022462m.g, Thhalv10022986m.g, Thhalv10023623m.g, Thhalv10025417m.g, Thhalv10025501m.g, Thhalv10025882m.g, Thhalv10025910m.g, Thhalv10026334m.g

Targets with a motif in a conserved element (252):
Thhalv10000037m.g, Thhalv10000054m.g, Thhalv10000079m.g, Thhalv10000147m.g, Thhalv10000560m.g, Thhalv10000570m.g, Thhalv10000588m.g, Thhalv10000790m.g, Thhalv10000961m.g, Thhalv10001099m.g, Thhalv10001334m.g, Thhalv10001367m.g, Thhalv10001381m.g, Thhalv10001481m.g, Thhalv10001567m.g, Thhalv10001679m.g, Thhalv10001799m.g, Thhalv10001804m.g, Thhalv10001880m.g, Thhalv10002009m.g, Thhalv10002397m.g, Thhalv10002400m.g, Thhalv10002505m.g, Thhalv10003028m.g, Thhalv10003586m.g,
Thhalv10003657m.g, Thhalv10003730m.g, Thhalv10003745m.g, Thhalv10003828m.g, Thhalv10003839m.g, Thhalv10003852m.g, Thhalv10003936m.g, Thhalv10003943m.g, Thhalv10004097m.g, Thhalv10004400m.g, Thhalv10004426m.g, Thhalv10004561m.g, Thhalv10004626m.g, Thhalv10004896m.g, Thhalv10004927m.g, Thhalv10004932m.g, Thhalv10005107m.g, Thhalv10005288m.g, Thhalv10005423m.g, Thhalv10005901m.g, Thhalv10005903m.g, Thhalv10006045m.g, Thhalv10006234m.g, Thhalv10006473m.g, Thhalv10006492m.g,
Thhalv10006746m.g, Thhalv10006890m.g, Thhalv10007146m.g, Thhalv10007230m.g, Thhalv10007237m.g, Thhalv10007301m.g, Thhalv10007319m.g, Thhalv10007367m.g, Thhalv10007380m.g, Thhalv10007399m.g, Thhalv10007414m.g, Thhalv10007434m.g, Thhalv10007603m.g, Thhalv10007612m.g, Thhalv10007694m.g, Thhalv10007711m.g, Thhalv10007781m.g, Thhalv10007893m.g, Thhalv10007900m.g, Thhalv10008092m.g, Thhalv10008111m.g, Thhalv10008131m.g, Thhalv10008323m.g, Thhalv10008506m.g, Thhalv10008513m.g,
Thhalv10008519m.g, Thhalv10008535m.g, Thhalv10008603m.g, Thhalv10008620m.g, Thhalv10009332m.g, Thhalv10009374m.g, Thhalv10009744m.g, Thhalv10009770m.g, Thhalv10009788m.g, Thhalv10009929m.g, Thhalv10009953m.g, Thhalv10010059m.g, Thhalv10010147m.g, Thhalv10010148m.g, Thhalv10010153m.g, Thhalv10010179m.g, Thhalv10010203m.g, Thhalv10010298m.g, Thhalv10010308m.g, Thhalv10010329m.g, Thhalv10010428m.g, Thhalv10010500m.g, Thhalv10010813m.g, Thhalv10010829m.g, Thhalv10011022m.g,
Thhalv10011071m.g, Thhalv10011318m.g, Thhalv10011357m.g, Thhalv10011486m.g, Thhalv10011497m.g, Thhalv10012246m.g, Thhalv10012445m.g, Thhalv10012490m.g, Thhalv10012614m.g, Thhalv10012649m.g, Thhalv10012693m.g, Thhalv10012748m.g, Thhalv10012816m.g, Thhalv10013003m.g, Thhalv10013135m.g, Thhalv10013201m.g, Thhalv10013319m.g, Thhalv10013741m.g, Thhalv10013948m.g, Thhalv10014095m.g, Thhalv10014113m.g, Thhalv10014203m.g, Thhalv10014242m.g, Thhalv10014348m.g, Thhalv10014401m.g,
Thhalv10014478m.g, Thhalv10014483m.g, Thhalv10014523m.g, Thhalv10014688m.g, Thhalv10014752m.g, Thhalv10014784m.g, Thhalv10014918m.g, Thhalv10014954m.g, Thhalv10014996m.g, Thhalv10015103m.g, Thhalv10015207m.g, Thhalv10015313m.g, Thhalv10015577m.g, Thhalv10015675m.g, Thhalv10015681m.g, Thhalv10015905m.g, Thhalv10015909m.g, Thhalv10015921m.g, Thhalv10015926m.g, Thhalv10016085m.g, Thhalv10016112m.g, Thhalv10016295m.g, Thhalv10016314m.g, Thhalv10016538m.g, Thhalv10016667m.g,
Thhalv10016784m.g, Thhalv10016802m.g, Thhalv10016956m.g, Thhalv10016966m.g, Thhalv10017076m.g, Thhalv10017161m.g, Thhalv10017228m.g, Thhalv10017347m.g, Thhalv10017361m.g, Thhalv10017383m.g, Thhalv10017407m.g, Thhalv10017720m.g, Thhalv10017756m.g, Thhalv10017841m.g, Thhalv10017849m.g, Thhalv10018166m.g, Thhalv10018291m.g, Thhalv10018406m.g, Thhalv10018518m.g, Thhalv10018706m.g, Thhalv10018795m.g, Thhalv10018826m.g, Thhalv10018849m.g, Thhalv10018906m.g, Thhalv10018913m.g,
Thhalv10018918m.g, Thhalv10019188m.g, Thhalv10019478m.g, Thhalv10019618m.g, Thhalv10019695m.g, Thhalv10019816m.g, Thhalv10019825m.g, Thhalv10020041m.g, Thhalv10020247m.g, Thhalv10020270m.g, Thhalv10020287m.g, Thhalv10020306m.g, Thhalv10020328m.g, Thhalv10020352m.g, Thhalv10020353m.g, Thhalv10020431m.g, Thhalv10020599m.g, Thhalv10020604m.g, Thhalv10020761m.g, Thhalv10020974m.g, Thhalv10020994m.g, Thhalv10021016m.g, Thhalv10021067m.g, Thhalv10021075m.g, Thhalv10021292m.g,
Thhalv10021473m.g, Thhalv10021491m.g, Thhalv10021507m.g, Thhalv10021662m.g, Thhalv10021820m.g, Thhalv10022040m.g, Thhalv10022722m.g, Thhalv10022784m.g, Thhalv10022975m.g, Thhalv10023128m.g, Thhalv10023240m.g, Thhalv10023259m.g, Thhalv10023306m.g, Thhalv10023644m.g, Thhalv10024358m.g, Thhalv10024384m.g, Thhalv10024409m.g, Thhalv10024546m.g, Thhalv10024923m.g, Thhalv10024982m.g, Thhalv10025097m.g, Thhalv10025143m.g, Thhalv10025259m.g, Thhalv10025278m.g, Thhalv10025409m.g,
Thhalv10025433m.g, Thhalv10025513m.g, Thhalv10025652m.g, Thhalv10025680m.g, Thhalv10025694m.g, Thhalv10025698m.g, Thhalv10025886m.g, Thhalv10025941m.g, Thhalv10026028m.g, Thhalv10026393m.g, Thhalv10026588m.g, Thhalv10026595m.g, Thhalv10026778m.g, Thhalv10026864m.g, Thhalv10026947m.g, Thhalv10026962m.g, Thhalv10027228m.g, Thhalv10027620m.g, Thhalv10027656m.g, Thhalv10028371m.g, Thhalv10028514m.g, Thhalv10028698m.g, Thhalv10028731m.g, Thhalv10028848m.g, Thhalv10028858m.g,
Thhalv10029081m.g, Thhalv10029297m.g

Regulon: Thhalv10004868m.g targets
